One subsystem of AGORA2 Fusobacterium nucleatum subsp animalis ATCC 51191, a genome-scale metabolic model of Fusobacterium nucleatum subsp animalis ATCC 51191, version 2.01: 4 reactions and 7 genes.

1. Histidase, EC 4.3.1.3
   L-histidine → Ammonium + Urocanate  (cytosol)
   Genes: Fusobacterium_nucleatum_subsp_animalis_ATCC_51191.fna.RAST.CDS.1368 or Fusobacterium_nucleatum_subsp_animalis_ATCC_51191.fna.RAST.CDS.254

2. Urocanase, EC 4.2.1.49
   H2O + Urocanate → 4-Imidazolone-5-propanoate  (cytosol)
   Genes: Fusobacterium_nucleatum_subsp_animalis_ATCC_51191.fna.RAST.CDS.1367 or Fusobacterium_nucleatum_subsp_animalis_ATCC_51191.fna.RAST.CDS.258

3. Imidazolonepropionase, EC 3.5.2.7
   4-Imidazolone-5-propanoate + H2O → N-Formimidoyl-L-glutamate + H+  (cytosol)
   Genes: Fusobacterium_nucleatum_subsp_animalis_ATCC_51191.fna.RAST.CDS.1580 or Fusobacterium_nucleatum_subsp_animalis_ATCC_51191.fna.RAST.CDS.256

4. formimidoylglutamase, EC 3.5.3.8
   N-Formimidoyl-L-glutamate + H2O + H+ → Formamide + L-glutamate  (cytosol)
   Genes: Fusobacterium_nucleatum_subsp_animalis_ATCC_51191.fna.RAST.CDS.1130

Subsystem: Histidine metabolism